cyanate degradation

Organism: Zea mays Tzi8
Source: MaizeGDB_E2P2_Tzi8 E2P2 pathway table (computationally predicted pathway/genome database)

Reaction steps:
1. carbamate + 2 H+ => CO2 + ammonium (EC 4.2.1.104; RXN0-5222; spontaneous)
   follows step 3
2. CO2 + H2O <=> hydrogen carbonate + H+ (EC 4.2.1.1; RXN0-5224)
   enzyme: carbonic anhydrase, encoded by Zm00042ab038730, Zm00042ab038740, Zm00042ab084780, Zm00042ab095100, Zm00042ab102790, Zm00042ab103430, Zm00042ab164010, Zm00042ab164030, Zm00042ab182740, Zm00042ab205450, Zm00042ab330470, Zm00042ab406210
3. cyanate + hydrogen carbonate + H+ => carbamate + CO2 (EC 4.2.1.104; R524-RXN)
   no enzyme is linked to this step in the database

Genes (12): Zm00042ab038730, Zm00042ab038740, Zm00042ab084780, Zm00042ab095100, Zm00042ab102790, Zm00042ab103430, Zm00042ab164010, Zm00042ab164030, Zm00042ab182740, Zm00042ab205450, Zm00042ab330470, Zm00042ab406210

Identifier: CYANCAT-PWY
Synonyms: cyanate catabolism
Pathway class: Detoxification; Nitrogen Compound Metabolism
Evidence in the reference record: experimental

Summary (from the reference record of this pathway):
General background: The catabolic activities involved in the degradation of cyanate in plants correspond to the outlined pathway in microorganisms [PMID 12232176]. The first enzyme, catalyzing the hydratation of cyanate to form the intermediate carbamate and final products ammonia and carbon dioxide (former EC 4.3.99.1 has been changed to the present EC 4.2.1.104) has not yet been identified in Arabidopsis. The second step catalyzed by carbonic anhydrase (syn. carbonate dehydratase - EC 4.2.1.1) comprises the reversible hydration of CO2 to bicarbonate, a reaction underlying many diverse physiological processes [PMID 8673298]. About the pathway: Carbonic anhydrases (CA's) in plants are divided into three groups, α-CA, β-CA and γ-CA. Carbon anhydrases are zinc metalloenzymes representing one of the most abundant soluble proteins in leaves of higher plants. Although identified in the three domains of life: archaea, bacteria and plants, underlining their vital metabolic importance, none of the carbonic anhydrases have been characterized in plants on a biochemical basis. However, their various functions exceeding the mere detoxification of cyanate has been the late focus in research elucidating the catalytic function [PMID 12147257] and role of CA's in plant metabolism. To date eight α-CAs, six β-CAs [PMID 17407539] and three γ-CAs (plus two γ-CA like proteins) [PMID 15604675] [PMID 16407270] have been identified in Arabidopsis thaliana. The familie of β-CA, restricted to plants and other eucaryotes [PMID 8673298] has been found to be involved in maintaining the supply of CO2 for Rubisco in the chloroplast [PMID 1463847] [PMID 8029363] or as a cytosolic enzyme catalyzing bicarbonate synthesis to feed the PEP carboxylase [PMID 7520589]. Β-carbonic anhydrases are targeted toward chloroplast (βCA1, βCA5), cytosol (β-CA2, β-CA3), plasma membrane (β-CA4) and mitochondria (β-CA6). This targeting and specific induced expression of those genes indicates that β-CA's play particular roles in the various compartments, tissues and organs of plants [PMID 17407539]. The γ-CA's, including the γ-CA like proteins have been demonstrated to be part of the complex of mitochondrial complex I [PMID 15821992] forming one out of three subcomplexes, i.e. the spherical extra matrix domain [PMID 16407270].
